# AA21G00014 targets

Organism: Aethionema arabicum
Source: PlantRegMap
Method: promoter scan with the factor's binding motif, no further support

Genes with the motif in their promoter (150):
AA245G00010, AA57G00038, AA93G00129, AA87G00296, AA48G00019, AA39G00443, AA87G00011, AA99G00005, AA34G00045, AA33G00316, AA23G00080, AA15G00158, AA26G00517, AA61G00602, AA33G00083, AA53G01391, AA8G00231, AA67G00007, AA50G00019, AA57G00172, AA39G00623, AA328G00004, AA40G00059, AA39G00417, AA102G00228,
AA31G00488, AA53G00425, AA361G00006, AA94G00010, AA21G00189, AA25G00126, AA114G00012, AA39G00346, AA3G00066, AA10G00257, AA332G00001, AA30G00125, AA60G00291, AA8G00230, AA7G00064, AA57G00023, AA96G00073, AA31G00520, AA1G00093, AA33G00261, AA31G00638, AA21G00241, AA9G00103, AA32G00512, AA44G00063,
AA61G00240, AA90G00044, AA4G00154, AA283G00007, AA19G00317, AA32G00830, AA53G01048, AA57G00195, AA4G00096, AA188G00002, AA1469G00001, AA39G00648, AA13G00087, AA102G00217, AA25G00084, AA228G00013, AA3G00197, AA73G00004, AA1177G00001, AA21G00350, AA26G00193, AA37G00192, AA61G00407, AA79G00012, AA132G00004,
AA168G00007, AA537G00004, AA8G00028, AA53G00018, AA30G00358, AA53G01403, AA91G00003, AA6G00277, AA21G00047, AA37G00001, AA17G00066, AA124G00002, AA31G00648, AA54G00034, AA39G00554, AA34G00040, AA3G00085, AA39G00555, AA31G00700, AA90G00046, AA12G00183, AA102G00208, AA27G00005, AA44G00002, AA40G00460,
AA595G00002, AA32G00117, AA11G00030, AA168G00005, AA31G00601, AA37G00191, AA12G00061, AA30G00332, AA2139G00001, AA61G00603, AA54G00017, AA92G00003, AA15G00104, AA2G00052, AA3G00169, AA6G00287, AA8G00252, AA64G00004, AA18G00004, AA53G00842, AA12G00042, AA57G00024, AA44G00061, AA12G00153, AA626G00004,
AA39G00438, AA10G00033, AA8G00004, AA462G00006, AA32G00710, AA26G00805, AA1620G00001, AA395G00001, AA89G00040, AA50G00045, AA26G00024, AA65G00354, AA87G00252, AA102G00210, AA29G00095, AA8G00330, AA11G00015, AA110G00013, AA8G00298, AA74G00016, AA18G00153, AA1G00088, AA231G00003, AA217G00005, AA7G00074
